# Cell wall organisation > cellulose > cellulose-hemicellulose network assembly

Organism: Lolium perenne
Source: MapMan bin assignment (PLAZA 5.0)

Cell wall organisation > cellulose > cellulose-hemicellulose network assembly > regulatory protein (CTL) (1):
V3.Lp_chr7_0.1G3792

Cell wall organisation > cellulose > cellulose-hemicellulose network assembly > regulatory protein (COB) (10):
V3.Lp_chr1_0G18310 V3.Lp_chr2_0G18532 V3.Lp_chr2_0G456 V3.Lp_chr2_0G5374 V3.Lp_chr2_0G5376 V3.Lp_chr2_0G7658 V3.Lp_chr4_0G17678 V3.Lp_chr4_0G17680 V3.Lp_chr4_0G5266 V3.Lp_chr4_0G5270

Cell wall organisation > cellulose > cellulose-hemicellulose network assembly > regulatory protein (KOBITO) (2):
V3.Lp_chr3_0G6912 V3.Lp_chr6_0G15104

Identifier: 21.1.2
Parent bin: Cell wall organisation > cellulose
Child terms with annotated genes: Cell wall organisation > cellulose > cellulose-hemicellulose network assembly > regulatory protein (CTL) (1); Cell wall organisation > cellulose > cellulose-hemicellulose network assembly > regulatory protein (COB) (10); Cell wall organisation > cellulose > cellulose-hemicellulose network assembly > regulatory protein (KOBITO) (2)
